One subsystem of 1348632.3 (emmamglass/ProbioticsAndWomensHealth), a genome-scale metabolic model of Pseudolactococcus plantarum NBRC 100936: 12 reactions and 17 genes.
The model file names no subsystems; reactions are grouped by the subsystem or pathway that their identifiers have in BiGG, VMH, KEGG or MetaCyc, so a group may be only a fragment of its pathway.
The model names genes by KEGG entries, such as lpk:LACPI_0182. These are probably homologs, not this organism's own genes.

- N-acetyl-LL-2,6-diaminopimelate + H2O ⇌ LL-2,6-Diaminopimelate + Acetate in the cytosol. N6-Acetyl-LL-2,6-diaminoheptanedioate amidohydrolase (EC 3.5.1.47), encoded by lpk:LACPI_0182.
- N-Succinyl-L-2,6-diaminopimelate + H2O ⇌ Succinate + LL-2,6-Diaminopimelate in the cytosol. N-Succinyl-LL-2,6-diaminoheptanedioate amidohydrolase (EC 3.5.1.18), encoded by llm:llmg_1706 or ibu:IB211_02155c or wjo:FOL01_1651.
- LL-2,6-Diaminopimelate ⇌ meso-2,6-Diaminopimelate in the cytosol. LL-2,6-Diaminoheptanedioate 2-epimerase (EC 5.1.1.7), no gene assigned.
- meso-2,6-Diaminopimelate + H+ → CO2 + L-Lysine in the cytosol. DAP-decarboxylase (EC 4.1.1.20), encoded by odi:ODI_R2449 or lpk:LACPI_1182.
- ATP + meso-2,6-Diaminopimelate + UDP-N-acetylmuramoyl-L-alanyl-D-glutamate → UDP-N-acetylmuramoyl-L-alanyl-D-gamma-glutamyl-meso-2-6-diaminopimelate + ADP + Phosphate + H+ in the cytosol. Udp-N-Acetylmuramoyl-L-Alanyl-D-Glutamate:(L)-Meso-2,6-Diaminoheptanedioate Gamma-Ligase (Adp-Forming) (EC 6.3.2.13), no gene assigned.
- Ala-Ala + UDP-N-acetylmuramoyl-L-alanyl-D-gamma-glutamyl-meso-2-6-diaminopimelate + ATP ⇌ UDP-N-acetylmuramoyl-L-alanyl-D-glutamyl-6-carboxy-L-lysyl-D-alanyl- D-alanine + ADP + Phosphate + H+ in the cytosol. UDP-N-acetylmuramoyl-L-alanyl-D-glutamyl-meso-2,6-diaminopimeloyl-D-alanyl-D-alanine synthetase (EC 6.3.2.10, 6.3.2.15), encoded by slac:SKTS_14590 or halk:CUU95_12670 or mmc:Mmcs_4665 or lrn:CMV25_07220.
- 2-Oxoglutarate + L-2-Aminoadipate ⇌ 2-Oxoadipate + L-Glutamate in the cytosol. 2-Aminoadipic Aminotransferase (EC 2.6.1.39), encoded by scd:Spica_0930 or dor:Desor_4581 or aui:APT62_07390.
- 2-Oxoglutarate + N-acetyl-LL-2,6-diaminopimelate ⇌ L-2-Acetamido-6-oxopimelate + L-Glutamate in the cytosol. Acetyl-L,L-diaminopimelate aminotransferase (EC 2.6.1.-), encoded by lpk:LACPI_0061.
- 2-Oxoglutarate + N-Succinyl-L-2,6-diaminopimelate ⇌ L-Glutamate + N-Succinyl-L-2-amino-6-oxopimelate in the cytosol. N-Succinyl-L-2,6-Diaminoheptanedioate:2-Oxoglutarate Amino-Transferase (EC 2.6.1.17), encoded by lpk:LACPI_1363.
- Succinyl-CoA + tetrahydrodipicolinate + H2O ⇌ N-Succinyl-L-2-amino-6-oxopimelate + CoA in the cytosol. Succinyl-Coa:2,3,4,5-Tetrahydropyridine-2,6-Dicarboxylate N-Succinyltransferase (EC 2.3.1.117), encoded by lrn:CMV25_04555.
- NAD + tetrahydrodipicolinate ⇌ Dihydrodipicolinate + NADH + H+ in the cytosol. (S)-2,3,4,5-tetrahydropyridine-2,6-dicarboxylate:NAD(P)+ oxidoreductase (EC 1.3.1.26), encoded by lpk:LACPI_1087.
- NADP + tetrahydrodipicolinate ⇌ NADPH + H+ + Dihydrodipicolinate in the cytosol. (S)-2,3,4,5-tetrahydropyridine-2,6-dicarboxylate:NAD(P)+ oxidoreductase (EC 1.3.1.26), encoded by lpk:LACPI_1087.

Subsystem: Lysine biosynthesis